L-homocysteine biosynthesis in Marisediminicola antarctica

Class: Amino-acid biosynthesis. Proteins placed by automatic annotation (unreviewed entries).

Sub-pathway: L-homocysteine from S-adenosyl-L-homocysteine
Step 1 of 1: adenosylhomocysteinase (EC 3.13.2.1). Genes: ahcY (BHD05_15300, A0A7L5AR01)
  S-adenosyl-L-homocysteine + H2O = L-homocysteine + adenosine [RHEA:21708]
